Organism: Macaca fascicularis. Proteins placed by automatic annotation (unreviewed entries).

Sub-pathway: pyruvate from L-alanine
Step 1 of 1: alanine transaminase (EC 2.6.1.2). Genes: ENSMFAG00000033087.2 (A0A2K5V631), ENSMFAG00000041987.2 (A0A2K5VX98)
  L-alanine + 2-oxoglutarate = pyruvate + L-glutamate [RHEA:19453]

Pathway: L-alanine degradation via transaminase pathway (amino-acid degradation) in Macaca fascicularis.
